EMBL GEMs Methylacidiphilum infernorum V4: genome-scale metabolic model of Methylacidiphilum infernorum V4
Built automatically with CarveMe from the RefSeq genome (Machado et al. 2018, PMID 30192979).

The model has 1252 reactions, 976 metabolites and 513 genes. Metabolites by compartment: cytosol 729, periplasm 136, extracellular space 111.
The model file names no subsystems; reactions are grouped by the subsystem or pathway that their identifiers have in BiGG, VMH, KEGG or MetaCyc, so a group may be only a fragment of its pathway.

Subsystems (reactions, genes):
- Glycerophospholipid metabolism: 117, 12
- Exchange and demand reactions: 112, 0
- Cell Envelope Biosynthesis: 109, 31
- Cofactor and Prosthetic Group Biosynthesis: 106, 83
- Transport, Inner Membrane: 66, 17
- Nucleotide Salvage Pathway: 64, 30
- Alternate Carbon Metabolism: 61, 44
- Lipopolysaccharide Biosynthesis / Recycling: 54, 23
- Transport, Outer Membrane Porin: 53, 2
- Transport: 33, 12
- Inorganic Ion Transport and Metabolism: 26, 19
- Arginine and proline metabolism: 24, 21
- Glycolysis / Gluconeogenesis: 24, 31
- Purine and Pyrimidine Biosynthesis: 23, 19
- Murein Recycling: 22, 12
- Transport, extracellular: 20, 8
- Tyrosine, Tryptophan, and Phenylalanine Metabolism: 20, 25
- Oxidative Phosphorylation: 17, 13
- Lysine metabolism: 16, 6
- Valine, leucine, and isoleucine metabolism: 14, 7
- Methionine Metabolism: 12, 5
- Threonine and Lysine Metabolism: 12, 12
- Membrane Lipid Metabolism: 11, 10
- Nitrogen metabolism: 10, 9
- Cysteine Metabolism: 9, 11
- Histidine metabolism: 9, 10
- Vitamins and Cofactor Biosynthesis: 9, 8
- Reactions with no subsystem: 9, 5
- Pentose phosphate pathway: 9, 9
- Amino Acid Metabolism: 8, 4
- Citric Acid Cycle: 8, 9
- Folate Metabolism: 8, 7
- Aromatic Compound degradation: 7, 0
- Energy Metabolism: 7, 7
- Pyruvate metabolism: 6, 6
- Transport, Outer Membrane: 6, 1
- Anaplerotic Reactions: 6, 6
- Alanine and Aspartate Metabolism: 5, 7
- Fatty Acid Metabolism: 5, 1
- Murein Biosynthesis: 5, 2
- NAD Metabolism: 5, 2
- Carbohydrates and related molecules: 4, 2
- Glutamate metabolism: 4, 3
- Methylglyoxal Metabolism: 4, 4
- Amino acids and related molecules: 4, 5
- Lysine biosynthesis: 3, 1
- Nucleotide Metabolism: 3, 3
- Folate biosynthesis: 3, 3
- Pyrimidine catabolism: 3, 3
- Polyprenyl Metabolism: 3, 1
- Phosphate and sulfur: 3, 2
- Membrane bioenergetics: 3, 4
- Central Metabolism: 3, 6
- Glycine and Serine Metabolism: 3, 3
- Glyoxylate and dicarboxylate metabolism: 3, 7
- Nucleotides and nucleic acids: 3, 5
- PHAs Metabolism: 2, 1
- TCA cycle: 2, 3
- Glycerolipid metabolism: 2, 3
- Redox Metabolism: 2, 2
- Purine metabolism: 2, 1
- Riboflavin metabolism: 2, 2
- Terpenoid backbone biosynthesis: 2, 1
- Fructose and mannose metabolism: 2, 2
- Calvin cycle/Pentose phosphate pathway: 2, 2
- Respiratory chain: 2, 0
- Biomass and maintenance functions: 2, 2
- Gluconeogenesis: 2, 1
- Respiration: 2, 2
- Vitamins & Cofactor Biosynthesis: 1, 1
- Pyruvate Met: 1, 1
- Coenzymes and prosthetic groups: 1, 1
- Purine metabolism (De novo): 1, 2
- Putative Transporters: 1, 0
- Other Amino Acid Metabolism: 1, 1
- Pyrimidine metabolism: 1, 1
- UTP/CTP de novo Synthesis: 1, 1
- Methane metabolism: 1, 5
- Glycolysis: 1, 2
- Galactose metabolism: 1, 1
- Glycine, serine and threonine metabolism: 1, 0
- One carbon pool by folate: 1, 0
- Glyoxylate Metabolism: 1, 0
- Butanoate metabolism: 1, 1
- Citrate cycle (TCA cycle): 1, 1
- Starch and sucrose metabolism: 1, 2
- 1 2 Propanediol Catabolism: 1, 0
- Nicotinate and nicotinamide metabolism: 1, 1
- Other: 1, 0
- Nitrite metabolism: 1, 1
- Vitamin B6 metabolism: 1, 1
- Pyridoxine Metabolism: 1, 1
- Carbon fixation: 1, 2
- Glycogen and sucrose metabolism: 1, 1
- Oxidoreduction of electron transfer metabolites: 1, 1
- Sulfur Cysteine and methionine metabolism: 1, 1
- Cofactor and Prosthetic Group Metabolism: 1, 3
- Glycine, serine, alanine, and threonine metabolism: 1, 1
- Tryptophan metabolism: 1, 1

Biomass reaction Biomass reaction: 0.000215957 10-Formyltetrahydrofolate + 0.497466 L-Alanine + 0.000215957 S-Adenosyl-L-methionine + 0.286451 L-Arginine + 0.233442 L-Asparagine + 0.233442 L-Aspartate + 52.4155 ATP + 0.00504062 Calcium + 0.00504062 Chloride + 0.000557809 Coenzyme A + 9.68419e-05 Co2+ + 0.129292 CTP + 0.000686609 Cu2+ + 0.0886878 L-Cysteine + 0.0253397 DATP + 0.0261638 DCTP + 0.0261638 DGTP + 0.0253397 DTTP + 0.000215957 Flavin adenine dinucleotide oxidized + 0.00650293 Fe2+ + 0.00756142 Fe3+ + 0.254849 L-Glutamine + 0.254849 L-Glutamate + 0.59329 Glycine + 0.208303 GTP + 47.0666 H2O + 0.0917461 L-Histidine + 0.281354 L-Isoleucine + 0.189029 Potassium + 0.436303 L-Leucine + 0.332324 L-Lysine + 0.148832 L-Methionine + 0.00840103 Magnesium + 0.000215957 5,10-Methylenetetrahydrofolate + 0.000669178 Mn2+ + 9.68419e-05 Menaquinol 8 + 0.00177318 Nicotinamide adenine dinucleotide + 0.000432883 Nicotinamide adenine dinucleotide phosphate + 0.179414 L-Phenylalanine + 0.214074 L-Proline + 0.000215957 Pyridoxal 5'-phosphate + 0.000215957 Riboflavin + 0.208977 L-Serine + 0.004201 Sulfate + 0.000215957 5,6,7,8-Tetrahydrofolate + 0.000215957 Thiamine diphosphate + 0.245675 L-Threonine + 0.0550478 L-Tryptophan + 0.133541 L-Tyrosine + 0.0968419 Undecaprenyl-diphospho-N-acetylmuramoyl-(N-acetylglucosamine)-L-ala-D-glu-meso-2,6-diaminopimeloyl-D-ala-D-ala + 0.139553 UTP + 0.409798 L-Valine + 0.000330231 Zinc => 52.2462 ADP + 52.2462 H+ + 52.242 Phosphate + 0.749462 Diphosphate